Pathway: Naphthalene degradation - Methanofollis aquaemaris
KEGG pathway maqe00626
Organism: Methanofollis aquaemaris (Prokaryotes > Archaea > Methanobacteriota > Methanofollis)
The steps and any description are KEGG's general ones. This genome's genes are matched to them by orthology.
Class: Metabolism > Xenobiotics biodegradation and metabolism

[Reactions]
  1-Hydroxymethylnaphthalene => 1-Naphthaldehyde. 1-Hydroxymethylnaphthalene + NAD+ <=> 1-Naphthaldehyde + NADH + H+ (R06917, EC 1.1.1.1). Catalysed by alcohol dehydrogenase: RJ40_08525, RJ40_08560.
  (2-Naphthyl)methanol => 2-Naphthaldehyde. (2-Naphthyl)methanol + NAD+ <=> 2-Naphthaldehyde + NADH + H+ (R06927, EC 1.1.1.1). Catalysed by alcohol dehydrogenase: RJ40_08525, RJ40_08560.
